L-lysine degradation via saccharopine pathway in Acinetobacter haemolyticus CIP 64.3 = MTCC 9819

Class: Amino-acid degradation. Proteins placed by automatic annotation (unreviewed entries).

Sub-pathway: glutaryl-CoA from L-lysine
Step 6 of 6: dihydrolipoyllysine-residue succinyltransferase (EC 2.3.1.61). Genes: F927_02373 (N9GIW1)
  N(6)-[(R)-dihydrolipoyl]-L-lysyl-[protein] + succinyl-CoA = N(6)-[(R)-S(8)-succinyldihydrolipoyl]-L-lysyl-[protein] + CoA [RHEA:15213]
